One subsystem of AGORA2 Corynebacterium ammoniagenes DSM 20306, a genome-scale metabolic model of Corynebacterium ammoniagenes DSM 20306, version 2.01: 17 reactions and 18 genes.

reaction | equation | compartment | EC | gene rule | PMID
L-aspartate oxidase | L-aspartate + H2O + O2 → Hydrogen peroxide + Ammonium + Oxaloacetate | cytosol | 1.4.3.16 | g.2775.peg.186 | -
L-aspartate oxidase | L-aspartate + NAD+ → 2 H+ + Iminoaspartate + NADH | cytosol | 1.4.3.16 | g.2775.peg.2385 | -
quinolinate synthase | Dihydroxyacetone phosphate + Iminoaspartate → 2 H2O + phosphate + quinolinate(2-) | cytosol | 4.1.99.- | 649754.3.1651.peg or 649754.3.77.peg | -
Nicotinate-Nucleotide Diphosphorylase (Carboxylating) | 2 H+ + 5-Phospho-alpha-D-ribose 1-diphosphate + quinolinate(2-) → CO2 + Nicotinate D-ribonucleotide + Diphosphate | cytosol | 2.4.2.19 | 649754.3.1653.peg | -
Nicotinate-Nucleotide Adenylyltransferase | ATP + H+ + Nicotinate D-ribonucleotide → Deamino-NAD+ + Diphosphate | cytosol | 2.7.7.1, 2.7.7.18 | 649754.3.2239.peg | -
NAD synthase (nh3) | ATP + Deamino-NAD+ + Ammonium → AMP + H+ + NAD+ + Diphosphate | cytosol | 6.3.1.5, 6.3.5.1 | 649754.3.1117.peg | -
Nicotinate-nucleotide dimethylbenzimidazole phosphoribosyltransferase | 5,6-Dimethylbenzimidazole + Nicotinate D-ribonucleotide → N1-(5-Phospho-alpha-D-ribosyl)-5,6-dimethylbenzimidazole + H+ + Nicotinate | cytosol | 2.4.2.21 | g.2775.peg.2224 | -
NAPRTase | H+ + Nicotinate + 5-Phospho-alpha-D-ribose 1-diphosphate → Nicotinate D-ribonucleotide + Diphosphate | cytosol | 2.4.2.11 | g.2775.peg.961 | -
Nicotinate D-Ribonucleotide Phosphohydrolase | H2O + Nicotinate D-ribonucleotide → Nicotinate D-ribonucleoside + phosphate | cytosol | 3.1.3.-, 3.1.3.5 | g.2775.peg.334 or g.2775.peg.1862 | -
L-aspartate oxidase | L-aspartate + O2 → Hydrogen peroxide + H+ + Iminoaspartate | cytosol | 1.4.3.16 | 649754.3.1652.peg | -
L-aspartate oxidase | L-aspartate + FMN → Reduced FMN + H+ + Iminoaspartate | cytosol | 1.4.3.16 | 649754.3.peg.1652 | -
L-aspartate:nad[c]P+ oxidoreductase (deaminating) | L-aspartate + NADP+ → 2 H+ + Iminoaspartate + NADPH | cytosol | 1.4.1.21 | g.2775.peg.2385 | -
NAD Kinase | ATP + NAD+ → ADP + H+ + NADP+ | cytosol | 2.7.1.23 | g.2775.peg.1242 | -
NAD kinase (dTTP) | dTTP + NAD+ → dTDP + H+ + NADP+ | cytosol | 2.7.1.23 | g.2775.peg.1242 | -
nicotinamide-nucleotide adenylyltransferase | ATP + H+ + NMN → NAD+ + Diphosphate | cytosol | 2.7.7.1, 2.7.7.18 | g.2775.peg.414 or g.2775.peg.1369 | -
NMN phosphatase | ADP + H+ + NMN → ATP + N-Ribosylnicotinamide | cytosol | 3.1.3.2 | g.2775.peg.350 | -
nicotinamidase | H2O + Nicotinamide → Nicotinate + Ammonium | cytosol | 3.5.1.19 | g.2775.peg.1453 | -

Subsystem: NAD metabolism